A KEGG organism pathway
Organism: Methylococcus capsulatus (Prokaryotes > Bacteria > other Gammaproteobacteria > Methylococcus)
Genes are placed on KEGG's reference pathway by orthology. The organism may not use every step.

[Reaction sequence 1]
Step 1: L-Glutamate => L-Glutamyl 5-phosphate. ATP + L-Glutamate <=> ADP + L-Glutamyl 5-phosphate (R00239, EC 2.7.2.11). Catalysed by glutamate 5-kinase: proB (MCA2249).
Step 2: L-Glutamyl 5-phosphate => L-Glutamate 5-semialdehyde. L-Glutamate 5-semialdehyde + Orthophosphate + NADP+ <=> L-Glutamyl 5-phosphate + NADPH + H+ (R03313, EC 1.2.1.41). Catalysed by glutamate-5-semialdehyde dehydrogenase: proA (MCA1880).
Step 3: L-Glutamate 5-semialdehyde <=> (S)-1-Pyrroline-5-carboxylate. L-Glutamate 5-semialdehyde <=> (S)-1-Pyrroline-5-carboxylate + H2O (R03314). Non-enzymatic.
Step 4: (S)-1-Pyrroline-5-carboxylate <=> L-Proline. L-Proline + NADP+ <=> (S)-1-Pyrroline-5-carboxylate + NADPH + H+ (R01251, EC 1.5.1.2). Catalysed by pyrroline-5-carboxylate reductase: proC (MCA1535).

[Reaction sequence 2 (genes listed for only part of it)]
Step 1: L-Arginine => Agmatine. L-Arginine <=> Agmatine + CO2 (R00566, EC 4.1.1.19). Catalysed by arginine decarboxylase: speA (MCA2047).
Step 2: Agmatine => Putrescine. Reaction R01157. No gene is listed for this step.
Step 3: New starting compound: S-Adenosyl-L-methionine => S-Adenosylmethioninamine. S-Adenosyl-L-methionine + H+ <=> S-Adenosylmethioninamine + CO2 (R00178, EC 4.1.1.50). Catalysed by S-adenosylmethionine decarboxylase: speD (MCA1749).
Step 4: S-Adenosylmethioninamine + Putrescine => Spermidine. S-Adenosylmethioninamine + Putrescine <=> 5'-Methylthioadenosine + Spermidine (R01920, EC 2.5.1.16). Catalysed by spermidine synthase: speE (MCA2046), MCA1034.

[Reaction sequence 3 (genes listed for only part of it)]
Step 1: L-Ornithine <=> L-Glutamate 5-semialdehyde. L-Ornithine + 2-Oxoglutarate <=> L-Glutamate 5-semialdehyde + L-Glutamate (R00667, EC 2.6.1.13). Catalysed by ornithine--oxo-acid transaminase: MCA0809.
Step 2: L-Glutamate 5-semialdehyde <=> (S)-1-Pyrroline-5-carboxylate. L-Glutamate 5-semialdehyde <=> (S)-1-Pyrroline-5-carboxylate + H2O (R03314). Non-enzymatic.
Step 3: (S)-1-Pyrroline-5-carboxylate <=> L-Proline. L-Proline + NAD+ <=> (S)-1-Pyrroline-5-carboxylate + NADH + H+ (R01248, EC 1.5.1.2). Catalysed by pyrroline-5-carboxylate reductase: proC. Alternatively: Reaction R01251 (proC), as in step 4 of reaction sequence 1.
Step 4: L-Proline => (S)-1-Pyrroline-5-carboxylate. Reaction R01253. No gene is listed for this step.

[Further reactions]
* 4-Guanidinobutanamide => 4-Guanidinobutanoate. 4-Guanidinobutanamide + H2O <=> 4-Guanidinobutanoate + Ammonia (R03180, EC 3.5.1.4). Catalysed by amidase: MCA0950.
* N-Carbamoylputrescine => Putrescine. N-Carbamoylputrescine + H2O <=> Putrescine + CO2 + Ammonia (R01152, EC 3.5.1.53). Catalysed by N-carbamoylputrescine amidase: MCA1862.
* Carboxyspermidine => Spermidine. Carboxyspermidine <=> Spermidine + CO2 (R09081, EC 4.1.1.96). Catalysed by carboxynorspermidine decarboxylase: nspC (MCA2593).
* Creatinine => N-Methylhydantoin. Creatinine + H2O <=> N-Methylhydantoin + Ammonia (R02922, EC 3.5.4.21). Catalysed by cytosine/creatinine deaminase: cdd (MCA1307).
* L-1-Pyrroline-3-hydroxy-5-carboxylate => Hydroxyproline. Hydroxyproline + NAD+ <=> L-1-Pyrroline-3-hydroxy-5-carboxylate + NADH + H+ (R03291, EC 1.5.1.2). Catalysed by pyrroline-5-carboxylate reductase: proC.
* L-1-Pyrroline-3-hydroxy-5-carboxylate => Hydroxyproline. Hydroxyproline + NADP+ <=> L-1-Pyrroline-3-hydroxy-5-carboxylate + NADPH + H+ (R03293, EC 1.5.1.2). Catalysed by pyrroline-5-carboxylate reductase: proC.
* L-erythro-4-Hydroxyglutamate => (4R)-4-Hydroxy-2-oxoglutarate. L-erythro-4-Hydroxyglutamate + 2-Oxoglutarate <=> (4R)-4-Hydroxy-2-oxoglutarate + L-Glutamate (R05052, EC 2.6.1.1). Catalysed by aspartate aminotransferase: MCA2202.
* L-erythro-4-Hydroxyglutamate => (4R)-4-Hydroxy-2-oxoglutarate. D-Aspartate + (4R)-4-Hydroxy-2-oxoglutarate <=> Oxaloacetate + L-erythro-4-Hydroxyglutamate (R05053, EC 2.6.1.21). Catalysed by D-alanine transaminase: MCA0106.
* Peptide => L-Proline. Peptide + H2O <=> L-Proline + Peptide (R00135, EC 3.4.11.5). Catalysed by proline iminopeptidase: pip (MCA1737).
* Carboxynorspermidine => Norspermidine. Carboxynorspermidine <=> Norspermidine + CO2 (R09082, EC 4.1.1.96). Catalysed by carboxynorspermidine decarboxylase: nspC.

Name of this pathway: Arginine and proline metabolism - Methylococcus capsulatus
KEGG pathway mca00330
Class: Metabolism > Amino acid metabolism

[Modules complete in this genome]
* Proline biosynthesis, glutamate => proline (M00015)
